# Predicted complex HLTF-PARP2-RNF146-XPC
Organism: Homo sapiens
Complex Portal accession: CPX-16553

Components:
- XPC (DNA repair protein complementing XP-C cells, UniProt Q01831)
- HLTF (DNA-dependent ATPase/E3 ubiquitin-protein ligase HLTF, UniProt Q14527)
- RNF146 (E3 ubiquitin-protein ligase RNF146, UniProt Q9NTX7)
- PARP2 (Poly [ADP-ribose] polymerase 2, UniProt Q9UGN5)

hu.MAP: huMAP3_06287.1
Evidence: machine learning method evidence used in automatic assertion (ECO:0008004)